Vesicle trafficking > post-Golgi trafficking > clathrin coated vesicle (CCV) machinery > AP-5 cargo adaptor complex > large subunit beta (AP5B)
Cucumis sativus L., MapMan bin assignment (PLAZA 5.0)

Identifier: 22.3.1.6.2
Parent bin: Vesicle trafficking > post-Golgi trafficking > clathrin coated vesicle (CCV) machinery > AP-5 cargo adaptor complex

Genes assigned to this bin (1):
- CsaV3_5G017560
